A KEGG organism pathway
Organism: Mycolicibacter minnesotensis (Prokaryotes > Bacteria > Actinomycetota > Mycolicibacter)
The steps and any description are KEGG's general ones. This genome's genes are matched to them by orthology.

## Reaction sequence 1
(1) L-Glutamate => N-Acetyl-L-glutamate. Acetyl-CoA + L-Glutamate <=> CoA + N-Acetyl-L-glutamate (R00259, EC 2.3.1.1). Catalysed by amino-acid N-acetyltransferase: argA (MMIN_02000); glutamate N-acetyltransferase / amino-acid N-acetyltransferase: argJ (MMIN_34560); N-acetylglutamate synthase: MMIN_21260.
(2) N-Acetyl-L-glutamate => N-Acetyl-L-glutamate 5-phosphate. ATP + N-Acetyl-L-glutamate <=> ADP + N-Acetyl-L-glutamate 5-phosphate (R02649, EC 2.7.2.8). Catalysed by acetylglutamate kinase: argB (MMIN_34570).
(3) N-Acetyl-L-glutamate 5-phosphate => N-Acetyl-L-glutamate 5-semialdehyde. N-Acetyl-L-glutamate 5-semialdehyde + Orthophosphate + NADP+ <=> N-Acetyl-L-glutamate 5-phosphate + NADPH + H+ (R03443, EC 1.2.1.38). Catalysed by N-acetyl-gamma-glutamyl-phosphate reductase: argC (MMIN_34550).
(4) N-Acetyl-L-glutamate 5-semialdehyde => N-Acetylornithine. N-Acetylornithine + 2-Oxoglutarate <=> N-Acetyl-L-glutamate 5-semialdehyde + L-Glutamate (R02283, EC 2.6.1.11). Catalysed by acetylornithine/N-succinyldiaminopimelate aminotransferase: argD (MMIN_34580).
(5) N-Acetylornithine <=> L-Ornithine. N-Acetylornithine + L-Glutamate <=> L-Ornithine + N-Acetyl-L-glutamate (R02282, EC 2.3.1.35). Catalysed by glutamate N-acetyltransferase / amino-acid N-acetyltransferase: argJ.

## Reaction sequence 2
(1) Carbamoyl phosphate + L-Ornithine => L-Citrulline. Carbamoyl phosphate + L-Ornithine <=> Orthophosphate + L-Citrulline (R01398, EC 2.1.3.3). Catalysed by ornithine carbamoyltransferase: argF (MMIN_34590).
(2) L-Citrulline + L-Aspartate => N-(L-Arginino)succinate. ATP + L-Citrulline + L-Aspartate <=> AMP + Diphosphate + N-(L-Arginino)succinate (R01954, EC 6.3.4.5). Catalysed by argininosuccinate synthase: argG (MMIN_34610).
(3) N-(L-Arginino)succinate => L-Arginine + Fumarate. N-(L-Arginino)succinate <=> Fumarate + L-Arginine (R01086, EC 4.3.2.1). Catalysed by argininosuccinate lyase: argH (MMIN_34620).

## Reaction sequence 3 (genes listed for only part of it)
(1) Ammonia => L-Glutamine. ATP + L-Glutamate + Ammonia <=> ADP + Orthophosphate + L-Glutamine (R00253, EC 6.3.1.2). Catalysed by glutamine synthetase: glnA_1 (MMIN_02380), MMIN_02860, glnN (MMIN_08560), glnA_2 (MMIN_32870), glnA_3 (MMIN_32920).
(2) L-Glutamine => Carbamoyl phosphate. 2 ATP + L-Glutamine + HCO3- + H2O <=> 2 ADP + Orthophosphate + L-Glutamate + Carbamoyl phosphate (R00575, EC 6.3.5.5). Catalysed by carbamoyl-phosphate synthase large subunit: carB (MMIN_00150), MMIN_00160, MMIN_39190, MMIN_39200, MMIN_39220; carbamoyl-phosphate synthase small subunit: carA_1 (MMIN_00170), carA_2 (MMIN_39230).
(3) Carbamoyl phosphate => L-Citrulline. Reaction R01398 (argF), as in step 1 of reaction sequence 2.
(4) L-Citrulline => N-(L-Arginino)succinate. Reaction R01954 (argG), as in step 2 of reaction sequence 2.
(5) N-(L-Arginino)succinate => L-Arginine. Reaction R01086 (argH), as in step 3 of reaction sequence 2.
(6) L-Arginine => CO2 + Ammonia. Reaction R13308. No gene is listed for this step.

## Further reactions
  L-Glutamate <=> Ammonia. L-Glutamate + NAD+ + H2O <=> 2-Oxoglutarate + Ammonia + NADH + H+ (R00243, EC 1.4.1.2). Catalysed by glutamate dehydrogenase: gdh (MMIN_30270).
  L-Glutamate <=> Ammonia. L-Glutamate + NADP+ + H2O <=> 2-Oxoglutarate + Ammonia + NADPH + H+ (R00248, EC 1.4.1.4). Catalysed by glutamate dehydrogenase (NADP+): MMIN_25910.
  L-Glutamine => Ammonia. L-Glutamine + H2O <=> L-Glutamate + Ammonia (R00256, EC 3.5.1.2, 6.3.5.5). Catalysed by glutaminase: glsA (MMIN_29190); carbamoyl-phosphate synthase large subunit: carB, MMIN_00160, MMIN_39190, MMIN_39200, MMIN_39220; carbamoyl-phosphate synthase small subunit: carA_1, carA_2; phosphoribosylformylglycinamidine synthase subunit PurQ / glutaminase: purQ (MMIN_10970).
  Urea <=> Urea-1-carboxylate. ATP + Urea + HCO3- <=> ADP + Orthophosphate + Urea-1-carboxylate (R00774, EC 6.3.4.6). Catalysed by urea/guanidine carboxylase: MMIN_03640.
  2-Oxoglutarate => L-Glutamate. L-Alanine + 2-Oxoglutarate <=> Pyruvate + L-Glutamate (R00258, EC 2.6.1.2). Catalysed by alanine-synthesizing transaminase: aspC (MMIN_20430).

Name of this pathway: Arginine biosynthesis - Mycolicibacter minnesotensis
KEGG pathway mmin00220
Class: Metabolism > Amino acid metabolism

## Modules complete in this genome
  Ornithine biosynthesis, glutamate => ornithine (M00028)
  Arginine biosynthesis, ornithine => arginine (M00844)
